Organism: Actinomycetospora succinea. Proteins placed by automatic annotation (unreviewed entries).

Sub-pathway: 2-oxobutanoate from L-threonine
Step 1 of 1: threonine ammonia-lyase (EC 4.3.1.19). Genes: ilvA (EV188_108141, A0A4R6UWM6)
  L-threonine = 2-oxobutanoate + NH4(+) [RHEA:22108]

Sub-pathway: L-isoleucine from 2-oxobutanoate
Step 1 of 4: acetolactate synthase (EC 2.2.1.6). Genes: EV188_101634 (A0A4R6VS17), EV188_101635 (A0A4R6VXU6)
  2 pyruvate + H(+) = (2S)-2-acetolactate + CO2 [RHEA:25249]
Step 2 of 4: ketol-acid reductoisomerase (NADP(+)) (EC 1.1.1.86); ketol-acid reductoisomerase [NAD(P)(+)] (EC 1.1.1.383). Genes: ilvC (EV188_101636, A0A4R6VS02)
  (2R)-2,3-dihydroxy-3-methylbutanoate + NADP(+) = (2S)-2-acetolactate + NADPH + H(+) [RHEA:22068]
  (2R,3R)-2,3-dihydroxy-3-methylpentanoate + NADP(+) = (S)-2-ethyl-2-hydroxy-3-oxobutanoate + NADPH + H(+) [RHEA:13493]
Step 3 of 4: dihydroxy-acid dehydratase (EC 4.2.1.9). Genes: ilvD (EV188_101632, A0A4R6VNE0)
  (2R)-2,3-dihydroxy-3-methylbutanoate = 3-methyl-2-oxobutanoate + H2O [RHEA:24809]
  (2R,3R)-2,3-dihydroxy-3-methylpentanoate = (S)-3-methyl-2-oxopentanoate + H2O [RHEA:27694]
Step 3 of 4: dihydroxy-acid dehydratase (EC 4.2.1.9). Genes: ilvD (EV188_102841, A0A4R6VJ69)
  (2R,3R)-2,3-dihydroxy-3-methylpentanoate = (S)-3-methyl-2-oxopentanoate + H2O [RHEA:27694]
  (2R)-2,3-dihydroxy-3-methylbutanoate = 3-methyl-2-oxobutanoate + H2O [RHEA:24809]
Step 4 of 4: branched-chain-amino-acid transaminase (EC 2.6.1.42). Genes: EV188_105139 (A0A4R6V646)
  L-leucine + 2-oxoglutarate = 4-methyl-2-oxopentanoate + L-glutamate [RHEA:18321]
  L-isoleucine + 2-oxoglutarate = (S)-3-methyl-2-oxopentanoate + L-glutamate [RHEA:24801]
  L-valine + 2-oxoglutarate = 3-methyl-2-oxobutanoate + L-glutamate [RHEA:24813]

Not placed at a step:
Other members. Genes: EV188_101459 (A0A4R6VN11)

Pathway: L-isoleucine biosynthesis (amino-acid biosynthesis) in Actinomycetospora succinea.
